DTTP biosynthesis in Haloplanus salinus

Class: Pyrimidine metabolism. Proteins placed by automatic annotation (unreviewed entries).

Member: thymidylate synthase (FAD) (EC 2.1.1.148). Genes: thyX (DU504_00625, A0A368N8N3)
  dUMP + (6R)-5,10-methylene-5,6,7,8-tetrahydrofolate + NADPH + H(+) = dTMP + (6S)-5,6,7,8-tetrahydrofolate + NADP(+) [RHEA:29043]
